Coenzymes and prosthetic groups in Alicyclobacillus acidoterrestris ATCC 49025
Subsystem of EMBL GEMs Alicyclobacillus acidoterrestris ATCC 49025, a genome-scale metabolic model of Alicyclobacillus acidoterrestris ATCC 49025. It holds 4 reactions and 4 genes.
The model file names no subsystems; reactions are grouped by the subsystem or pathway that their identifiers have in BiGG, VMH, KEGG or MetaCyc, so a group may be only a fragment of its pathway.

1. Biotin synthase (BTS_1), EC 2.8.1.6
   Dethiobiotin + 2 Sulfur → Biotin + H+ + Hydrogen sulfide  (cytosol)
   Genes: WP_051189564.1

2. Uroporphyrinogen methyltransferase (UPP3MT_2), EC 2.1.1.107
   2 S-Adenosyl-L-methionine + Uroporphyrinogen III → 2 S-Adenosyl-L-homocysteine + 2 H+ + Dihydrosirohydrochlorin  (cytosol)
   Genes: WP_021295937.1 or WP_021298341.1

3. Sirohydrochlorin dehydrogenase  NAD (SHCHD2_1), EC 1.3.1.76
   Nicotinamide adenine dinucleotide + Dihydrosirohydrochlorin → H+ + Nicotinamide adenine dinucleotide - reduced + Sirohydrochlorin  (cytosol)

4. Sirohydrochlorin ferrochetalase (SHCHF_2), EC 4.99.1.4
   Fe2+ + Sirohydrochlorin → 2 H+ + Siroheme  (cytosol)
   Genes: WP_021298342.1